Pathway: Ubiquinone and other terpenoid-quinone biosynthesis - Halomicrobium mukohataei
KEGG pathway hmu00130
Organism: Halomicrobium mukohataei (Prokaryotes > Archaea > Methanobacteriota > Halomicrobium)
The steps and any description are KEGG's general ones. This genome's genes are matched to them by orthology.
Class: Metabolism > Metabolism of cofactors and vitamins

Ubiquinone (UQ), also called coenzyme Q, and plastoquinone (PQ) are electron carriers in oxidative phosphorylation and photosynthesis, respectively. The quinoid nucleus of ubiquinone is derived from the shikimate pathway; 4-hydroxybenzoate is directly formed from chorismate in bacteria, while it can be formed from either chorismate or tyrosine in yeast. The following biosynthesis of terpenoid moiety involves reactions of prenylation, decarboxylation, and three hydroxylations alternating with three methylations. The order of these reactions are somewhat different between bacteria and yeast. Phylloquinone (vitamin K1), menaquinone (vitamin K2), and tocopherol (vitamin E) are fat-soluble vitamins. Phylloquinone is a compound present in all photosynthetic plants serving as a cofactor for photosystem I-mediated electron transport. Menaquinone is an obligatory component of the electron-transfer pathway in bacteria.

[Menaquinone biosynthesis, chorismate (+ polyprenyl-PP) => menaquinol (module M00116, partly present)]
Step 1: Chorismate <=> Isochorismate (R01717, EC 5.4.4.2). Catalysed by menaquinone-specific isochorismate synthase: Hmuk_0041.
Step 2: Isochorismate => 2-Succinyl-5-enolpyruvyl-6-hydroxy-3-cyclohexene-1-carboxylate. Isochorismate + 2-Oxoglutarate <=> 2-Succinyl-5-enolpyruvyl-6-hydroxy-3-cyclohexene-1-carboxylate + CO2 (R08165, EC 2.2.1.9). Catalysed by 2-succinyl-5-enolpyruvyl-6-hydroxy-3-cyclohexene-1-carboxylate synthase: Hmuk_2535.
Step 3: 2-Succinyl-5-enolpyruvyl-6-hydroxy-3-cyclohexene-1-carboxylate => (1R,6R)-6-Hydroxy-2-succinylcyclohexa-2,4-diene-1-carboxylate. Reaction R08166. No gene is listed for this step.
Step 4: (1R,6R)-6-Hydroxy-2-succinylcyclohexa-2,4-diene-1-carboxylate => 2-Succinylbenzoate. 2-Succinylbenzoate + H2O <=> (1R,6R)-6-Hydroxy-2-succinylcyclohexa-2,4-diene-1-carboxylate (R04031, EC 4.2.1.113). Catalysed by o-succinylbenzoate synthase: Hmuk_2249.
Step 5: 2-Succinylbenzoate => 2-Succinylbenzoyl-CoA. ATP + 2-Succinylbenzoate + CoA <=> AMP + Diphosphate + 2-Succinylbenzoyl-CoA (R04030, EC 6.2.1.26). Catalysed by o-succinylbenzoate---CoA ligase: Hmuk_2248.
Step 6: 2-Succinylbenzoyl-CoA <=> 1,4-Dihydroxy-2-naphthoyl-CoA. 2-Succinylbenzoyl-CoA <=> 1,4-Dihydroxy-2-naphthoyl-CoA + H2O (R07263, EC 4.1.3.36). Catalysed by naphthoate synthase: Hmuk_2252.
Step 7: 1,4-Dihydroxy-2-naphthoyl-CoA => 1,4-Dihydroxy-2-naphthoate. Reaction R07262. No gene is listed for this step.
Step 8: 1,4-Dihydroxy-2-naphthoate + all-trans-Polyprenyl diphosphate => Demethylmenaquinol. all-trans-Polyprenyl diphosphate + 1,4-Dihydroxy-2-naphthoate <=> Demethylmenaquinol + Diphosphate + CO2 (R10757, EC 2.5.1.74). Catalysed by 1,4-dihydroxy-2-naphthoate polyprenyltransferase: Hmuk_2250.
Step 9: Demethylmenaquinol => Menaquinol. Reaction R09736. No gene is listed for this step.

[Compounds on the reference map, across all species]
L-Tyrosine; 4-Hydroxybenzoate; p-Coumaroyl-CoA; Chorismate; Geranyl diphosphate; Geranylgeranyl diphosphate; Ubiquinol; trans-Cinnamate; Homogentisate; 4-Coumarate; Menaquinone; Isochorismate; 3-(4-Hydroxyphenyl)pyruvate; Phylloquinone; alpha-Tocopherol; gamma-Tocopherol; 2-Succinylbenzoate; 4-Hydroxybenzoyl-CoA; 2-Succinylbenzoyl-CoA; Phylloquinol; 1,4-Dihydroxy-2-naphthoate; (R)-3-(4-Hydroxyphenyl)lactate; 4-(beta-D-Glucosyloxy)benzoate; all-trans-Nonaprenyl diphosphate; Phytyl diphosphate; 2-Polyprenylphenol; (1R,6R)-6-Hydroxy-2-succinylcyclohexa-2,4-diene-1-carboxylate; Menaquinol; all-trans-Polyprenyl diphosphate; 4-Hydroxy-3-polyprenylbenzoate; Vitamin K1 epoxide; Spirodilactone; Geranylhydroquinone; 2-Phytyl-1,4-naphthoquinone; delta-Tocopherol; beta-Tocopherol; alpha-Tocotrienol; beta-Tocotrienol; gamma-Tocotrienol; delta-Tocotrienol; 1,4-Dihydroxy-2-naphthoyl-CoA; 2-Methyl-6-phytylquinol; 2,3-Dimethyl-5-phytylquinol; 2-Succinyl-5-enolpyruvyl-6-hydroxy-3-cyclohexene-1-carboxylate; Plastoquinol-9; Futalosine; Dehypoxanthine futalosine; Cyclic dehypoxanthine futalosine; 1,4-Dihydroxy-6-naphthoate; Shikonin; 2-Polyprenyl-6-hydroxyphenol; 2-Polyprenyl-6-methoxyphenol; 3,4-Dihydroxy-5-polyprenylbenzoate; 3-Methoxy-4-hydroxy-5-polyprenylbenzoate; 2-Methyl-6-solanyl-1,4-benzoquinol; Geranyl-hydroxybenzoate; 3''-Hydroxy-geranylhydroquinone; Deoxyshikonin; Dihydroechinofuran; Dihydroshikonofuran; Demethylmenaquinol; 2-Methoxy-6-all-trans-polyprenyl-1,4-benzoquinol; 5-Methoxy-2-methyl-3-(all-trans-polyprenyl)benzene-1,4-diol; 2,3-Epoxymenaquinone; 6-Geranylgeranyl-2-methylbenzene-1,4-diol; 6-Geranylgeranyl-2,3-dimethylbenzene-1,4-diol; 3-[(1-Carboxyvinyl)oxy]benzoate; 6-Amino-6-deoxyfutalosine; Demethylphylloquinol; 3-Demethylubiquinol; 2-Carboxy-1,4-naphthoquinone

[Related pathways]
* Oxidative phosphorylation; Phenylalanine, tyrosine and tryptophan biosynthesis; Terpenoid backbone biosynthesis
